Coenzyme A biosynthesis in Nitrospirillum viridazoti CBAmc

Class: Cofactor biosynthesis. Proteins placed by automatic annotation (unreviewed entries).

Sub-pathway: CoA from (R)-pantothenate
Step 1 of 5: pantothenate kinase (EC 2.7.1.33). Genes: coaX (Y958_20220, A0A248JXB6)
  (R)-pantothenate + ATP = (R)-4'-phosphopantothenate + ADP + H(+) [RHEA:16373]
Step 3 of 5: phosphopantothenoylcysteine decarboxylase (EC 4.1.1.36); phosphopantothenate--cysteine ligase (CTP) (EC 6.3.2.5). Genes: coaBC (Y958_12985, A0A248JTG3)
  N-[(R)-4-phosphopantothenoyl]-L-cysteine + H(+) = (R)-4'-phosphopantetheine + CO2 [RHEA:16793]
  (R)-4'-phosphopantothenate + L-cysteine + CTP = N-[(R)-4-phosphopantothenoyl]-L-cysteine + CMP + diphosphate + H(+) [RHEA:19397]
Step 4 of 5: pantetheine-phosphate adenylyltransferase (EC 2.7.7.3). Genes: coaD (Y958_17970, A0A248JXD9)
  (R)-4'-phosphopantetheine + ATP + H(+) = 3'-dephospho-CoA + diphosphate [RHEA:19801]
Step 5 of 5: dephospho-CoA kinase (EC 2.7.1.24). Genes: coaE (Y958_00210, A0A248JL66)
  3'-dephospho-CoA + ATP = ADP + CoA + H(+) [RHEA:18245]
